Carbohydrate-active enzymes of one genome, by CAZy family (locus or protein name [GenBank protein]).
Glycoside Hydrolases (GH) in 28 proteins; GlycosylTransferases (GT) in 62 proteins; Polysaccharide Lyases (PL) in 1 proteins; Carbohydrate Esterases (CE) in 4 proteins; Carbohydrate-Binding Modules (CBM) in 8 proteins

GH3 (1): LVO79_08340 [UMA66435.1]
GH8 (1): LVO79_15465 [UMA64391.1]
GH13 (3): LVO79_19095 [UMA67117.1]; LVO79_19100 [UMA67118.1]; LVO79_07740 [UMA66324.1]
GH23 (6): LVO79_18080 [UMA64883.1]; LVO79_03075 [UMA65459.1]; LVO79_12350 [UMA66681.1]; LVO79_08965 [UMA66550.1]; LVO79_14930 [UMA64295.1]; LVO79_04735 [UMA65775.1]
GH25 (1): LVO79_05755 [UMA65951.1]
GH77 (1): LVO79_08210 (MalQ) [UMA66412.1]
GH102 (1): LVO79_17020 [UMA64679.1]
GH103 (5): LVO79_16420 [UMA64567.1]; LVO79_00745 [UMA65037.1]; LVO79_07500 [UMA66277.1]; LVO79_15940 [UMA64481.1]; LVO79_08440 [UMA66453.1]
GH108 (1): LVO79_10800 (fragment) [UMA63531.1]
GH186 (1): LVO79_05315 [UMA65884.1]
GH191 (1): LVO79_16555 (fragment) [UMA64592.1]
GHnc (3): LVO79_14250 [UMA64170.1]; LVO79_20015 [UMA66852.1]; LVO79_01605 [UMA65196.1]
GT1 (2): LVO79_09320 [UMA63283.1]; LVO79_09315 (fragment) [UMA63282.1]
GT2 (22): LVO79_15400 [UMA64381.1]; LVO79_14705 [UMA64252.1]; LVO79_05945 [UMA65986.1]; LVO79_20780 [UMA67209.1]; LVO79_05320 (MdoH) [UMA65885.1]; LVO79_15375 [UMA64377.1]; LVO79_17240 [UMA64722.1]; LVO79_20685 (fragment) [UMA67227.1]; LVO79_15415 (fragment) [UMA66708.1]; LVO79_15455 [UMA64389.1]; LVO79_19290 [UMA67150.1]; LVO79_20770 [UMA67207.1]; LVO79_18295 [UMA66984.1]; LVO79_06005 [UMA65998.1]; LVO79_09455 (fragment) [UMA63301.1]; LVO79_09505 [UMA63311.1]; LVO79_09500 [UMA63310.1]; LVO79_09385 [UMA63296.1]; LVO79_10450 [UMA63476.1]; LVO79_09345 [UMA63288.1]; LVO79_10110 [UMA63413.1]; LVO79_09485 [UMA63307.1]
GT2+GT4 (2): LVO79_20760 [UMA67205.1]; LVO79_17230 [UMA64720.1]
GT4 (12): LVO79_15370 [UMA64376.1]; LVO79_00890 [UMA65066.1]; LVO79_16505 [UMA64582.1]; LVO79_02985 [UMA65443.1]; LVO79_16520 (PelF) [UMA64585.1]; LVO79_14720 [UMA64255.1]; LVO79_06360 [UMA66062.1]; LVO79_06095 [UMA66015.1]; LVO79_15420 [UMA64383.1]; LVO79_09480 [UMA63306.1]; LVO79_10455 [UMA63477.1]; LVO79_10435 [UMA63473.1]
GT5 (1): LVO79_08200 (GlgA) [UMA66649.1]
GT8 (2): LVO79_09495 (fragment) [UMA63309.1]; LVO79_11160 [UMA63596.1]
GT14 (2): LVO79_14730 [UMA64257.1]; LVO79_00490 [UMA64987.1]
GT20 (2): LVO79_08185 (GgpS) [UMA66409.1]; LVO79_04425 [UMA65714.1]
GT26 (1): LVO79_15355 [UMA64373.1]
GT28 (1): LVO79_11990 (MurG) [UMA63749.1]
GT30 (2): LVO79_14400 [UMA64196.1]; LVO79_02980 [UMA65442.1]
GT35 (1): LVO79_07710 [UMA66318.1]
GT45 (1): LVO79_20680 [UMA67226.1]
GT51 (3): LVO79_17990 [UMA64866.1]; LVO79_06645 [UMA66117.1]; LVO79_00715 (MtgA) [UMA65032.1]
GT107+GT107 (1): LVO79_03820 [UMA65602.1]
GT119 (2): LVO79_13630 (RodA) [UMA64058.1]; LVO79_11995 (FtsW) [UMA63750.1]
GTnc (3): LVO79_06290 [UMA66049.1]; LVO79_06280 [UMA66047.1]; LVO79_14725 [UMA64256.1]
PL5 (1): LVO79_06055 [UMA66008.1]
CE4 (1): LVO79_18025 (PuuE) [UMA64873.1]
CE9 (1): LVO79_02195 (NagA) [UMA65304.1]
CE11 (1): LVO79_11945 (LpxC) [UMA63741.1]
CE21 (1): LVO79_16545 (fragment) [UMA64590.1]
CBM2+CBM2+GH9 (1): LVO79_07110 [UMA66207.1]
CBM48+GH13 (2): LVO79_08190 (GlgB) [UMA66410.1]; LVO79_08205 (GlgX) [UMA66411.1]
CBM50 (1): LVO79_08030 [UMA66381.1]
CBMnc+CBM35+CBM35+CBM35+CBM35+CBM35+CBM35+CBMnc+CBM6+CBM6+CBM6 (1): LVO79_09250 [UMA63269.1]
CBMnc+CBMnc+CBMnc+CBMnc (1): LVO79_07050 [UMA66195.1]

This is Roseivivax marinus TCYB24.